Organism: Virgibacillus phasianinus. Proteins placed by automatic annotation (unreviewed entries).

Other members. Genes: CFK37_12660 (A0A220U3S3)

Pathway: acetoin degradation (ketone degradation) in Virgibacillus phasianinus.
